Methylglyoxal degradation in Anser cygnoides

Class: Secondary metabolite metabolism. Proteins placed by automatic annotation (unreviewed entries).

Sub-pathway: (R)-lactate from methylglyoxal
Step 1 of 2: lactoylglutathione lyase (EC 4.4.1.5). Genes: ENSACDG00005011043.1 (A0A8B9IKH5)
  (R)-S-lactoylglutathione = methylglyoxal + glutathione [RHEA:19069]
